16bestgem Nannochloropsis gaditana: plasmalogen biosynthesis I (aerobic)
Organism: Microchloropsis gaditana
9 reactions and 20 genes.

- a long-chain fatty acyl-CoA + glycerone phosphate → a 1-long-chain acyl-glycerone 3-phosphate + CoA in the cytosol. acyl-CoA:glycerone-phosphate O-acyltransferase, encoded by (Naga_100106g21) or (Naga_100003g142).
- choline + ATP → H+ + phosphocholine + ADP in the cytosol. choline ethanolamine kinase, encoded by (Naga_100331g3) or (Naga_100090g21) or (Naga_100025g40) or (Naga_100090g21 and Naga_100608g1) or (Naga_100441g4) or (Naga_100441g4 and Naga_1Chloroplast89).
- CTP + phosphocholine + H+ → CDP-choline + diphosphate in the cytosol. choline-phosphate cytidylyltransferase b, encoded by (Naga_100049g31) or (Naga_100003g88).
- a 2-acyl-1-alkyl-sn-glycerol + CDP-choline → a plasmanylcholine + CMP + H+ in the cytosol. diacylglycerol cholinephosphotransferase, encoded by (Naga_100056g35) or (Naga_100008g58) or (Naga_100104g4) or (Naga_100005g133).
- ethanolamine + ATP → H+ + O-phosphoethanolamine + ADP in the cytosol. ethanolamine kinase 1, encoded by (Naga_100331g3) or (Naga_100025g40) or (Naga_100090g21) or (Naga_100441g4 and Naga_1Chloroplast89) or (Naga_100090g21 and Naga_100608g1) or (Naga_100441g4).
- H+ + O-phosphoethanolamine + CTP → CDP-ethanolamine + diphosphate in the cytosol. ethanolamine-phosphate cytidylyltransferase, encoded by Naga_100004g40.
- CDP-ethanolamine + a 2-acyl-1-alkyl-sn-glycerol → CMP + H+ + a plasmanylethanolamine in the cytosol. RXN-17731, encoded by (Naga_100106g4) or (Naga_100005g133) or (Naga_100104g4).
- a 1-alkyl-glycerone 3-phosphate + NADPH + H+ → a 1-alkyl-sn-glycerol 3-phosphate + NADP+ in the cytosol. acyl/alkyl-DHAP reductase, encoded by Naga_100148g2.
- a 2-acyl-1-alkyl-sn-glycerol 3-phosphate + H2O → a 2-acyl-1-alkyl-sn-glycerol + phosphate in the cytosol. RXN-17730, encoded by (Naga_100004g39) or (Naga_101434g2) or (Naga_100038g41).

Genes: Naga_100106g21, Naga_100003g142, Naga_100004g40, Naga_100049g31, Naga_100003g88, Naga_100331g3, Naga_100090g21, Naga_100025g40, Naga_100608g1, Naga_100441g4, Naga_1Chloroplast89, Naga_100148g2, Naga_100004g39, Naga_101434g2, Naga_100038g41, Naga_100106g4, Naga_100005g133, Naga_100104g4, Naga_100056g35, Naga_100008g58